Organism: Petunia axillaris
Source: MapMan bin assignment (PLAZA 5.0)

Genes assigned to this bin (2):
- Peaxi162Scf00123g01121
- Peaxi162Scf00389g00810

MapMan bin: Cellular respiration > oxidative phosphorylation > ATP synthase complex > membrane MF0 subcomplex > subunit d
Identifier: 2.4.6.1.4
Parent bin: Cellular respiration > oxidative phosphorylation > ATP synthase complex > membrane MF0 subcomplex
